Organism: Syntrophotalea carbinolica DSM 2380, genome GCF_000012885.1 (Thermodesulfobacteriota); 9 of 10 orthologous groups of one pathway present.

- AcoB, Pyruvate/2-oxoglutarate/acetoin dehydrogenase complex, dehydrogenase (E1) component, beta subunit (COG0022; EC 1.2.4.1): PCAR_RS02395 (WP_011340023.1, 337 aa)
  N(6)-[(R)-lipoyl]-L-lysyl-[protein] + pyruvate + H(+) = N(6)-[(R)-S(8)-acetyldihydrolipoyl]-L-lysyl-[protein] + CO2
- AceF, Pyruvate/2-oxoglutarate dehydrogenase complex, dihydrolipoamide acyltransferase (E2) component (COG0508; EC 2.3.1.12): PCAR_RS02400 (WP_011340024.1, 450 aa), PCAR_RS15910 (WP_011342729.1, 396 aa)
  N(6)-[(R)-dihydrolipoyl]-L-lysyl-[protein] + acetyl-CoA = N(6)-[(R)-S(8)-acetyldihydrolipoyl]-L-lysyl-[protein] + CoA
- PorA, Pyruvate:ferredoxin oxidoreductase or related 2-oxoacid:ferredoxin oxidoreductase, alpha subunit (COG0674; EC 1.2.7.1): PCAR_RS02565 (WP_011340058.1, 1194 aa), PCAR_RS05975 (WP_011340749.1, 377 aa), PCAR_RS05995 (WP_011340753.1, 1180 aa), PCAR_RS07030 (WP_011340962.1, 409 aa), PCAR_RS08640 (WP_011341273.1, 355 aa)
  2 oxidized [2Fe-2S]-[ferredoxin] + pyruvate + CoA = 2 reduced [2Fe-2S]-[ferredoxin] + acetyl-CoA + CO2 + H(+)
- PorB, Pyruvate:ferredoxin oxidoreductase or related 2-oxoacid:ferredoxin oxidoreductase, beta subunit (COG1013; EC 1.2.7.1): PCAR_RS02565 (WP_011340058.1, 1194 aa), PCAR_RS05970 (WP_011340748.1, 271 aa), PCAR_RS05995 (WP_011340753.1, 1180 aa), PCAR_RS07035 (WP_011340963.1, 303 aa), PCAR_RS08645 (WP_011341274.1, 252 aa)
  2 oxidized [2Fe-2S]-[ferredoxin] + pyruvate + CoA = 2 reduced [2Fe-2S]-[ferredoxin] + acetyl-CoA + CO2 + H(+)
- PorG, Pyruvate:ferredoxin oxidoreductase or related 2-oxoacid:ferredoxin oxidoreductase, gamma subunit (COG1014; EC 1.2.7.1): PCAR_RS02565 (WP_011340058.1, 1194 aa), PCAR_RS05965 (WP_011340747.1, 182 aa), PCAR_RS05995 (WP_011340753.1, 1180 aa), PCAR_RS08650 (WP_011341275.1, 181 aa), PCAR_RS08755 (WP_011341296.1, 197 aa), PCAR_RS11610 (WP_011341869.1, 168 aa), PCAR_RS17760 (WP_011340961.1, 310 aa)
  2 oxidized [2Fe-2S]-[ferredoxin] + pyruvate + CoA = 2 reduced [2Fe-2S]-[ferredoxin] + acetyl-CoA + CO2 + H(+)
- AcoA, TPP-dependent pyruvate or acetoin dehydrogenase subunit alpha (COG1071; EC 1.2.4.1): PCAR_RS02390 (WP_011340022.1, 326 aa)
  N(6)-[(R)-lipoyl]-L-lysyl-[protein] + pyruvate + H(+) = N(6)-[(R)-S(8)-acetyldihydrolipoyl]-L-lysyl-[protein] + CO2
- PorD, Pyruvate:ferredoxin oxidoreductase or related 2-oxoacid:ferredoxin oxidoreductase, delta subunit (COG1144; EC 1.2.7.1): PCAR_RS14160 (WP_011342376.1, 771 aa), PCAR_RS17760 (WP_011340961.1, 310 aa)
  2 oxidized [2Fe-2S]-[ferredoxin] + pyruvate + CoA = 2 reduced [2Fe-2S]-[ferredoxin] + acetyl-CoA + CO2 + H(+)
- PflD, Pyruvate-formate lyase (COG1882; EC 2.3.1.54): PCAR_RS05505 (WP_011340659.1, 808 aa), PCAR_RS07865 (WP_011341125.1, 799 aa)
  formate + acetyl-CoA = pyruvate + CoA
- PDC1, TPP-dependent 2-oxoacid decarboxylase, includes indolepyruvate decarboxylase (COG3961; EC 4.1.1.1): PCAR_RS15490 (WP_011342643.1, 547 aa)
  a 2-oxocarboxylate + H(+) = an aldehyde + CO2
Not found in this genome: AceE (COG2609)

Pathway or system: Pyruvate oxidation.
